Cell cycle organisation > mitosis and meiosis > meiotic recombination > meiotic double strand break initiation > accessory protein (PRD2/MEI4)
Actinidia chinensis, MapMan bin assignment (PLAZA 5.0)

Identifier: 13.3.5.2.3
Parent bin: Cell cycle organisation > mitosis and meiosis > meiotic recombination > meiotic double strand break initiation

Genes assigned to this bin (1):
- Actinidia23561
